Fatty acid beta-oxidation in Plectosphaerella cucumerina

Class: Lipid metabolism. Proteins placed by automatic annotation (unreviewed entries).

Member: enoyl-CoA hydratase 2 (EC 4.2.1.119); (3R)-hydroxyacyl-CoA dehydrogenase (EC 1.1.1.n12). Genes: B0T11DRAFT_271237 (A0A8K0TVG8)
  a (3R)-3-hydroxyacyl-CoA = a (2E)-enoyl-CoA + H2O [RHEA:26526]
  a (3R)-3-hydroxyacyl-CoA + NAD(+) = a 3-oxoacyl-CoA + NADH + H(+) [RHEA:32711]
Other members. Genes: B0T11DRAFT_98159 (A0A8K0TAC5), B0T11DRAFT_1829 (A0A8K0X7A0)
